Organism: Amborella trichopoda
Source: PlantRegMap (part 1 of 2)
Method: promoter scan with the factor's binding motif, no further support

Genes with the motif in their promoter (1116):
evm_27.TU.AmTr_v1.0_scaffold00064.7, evm_27.TU.AmTr_v1.0_scaffold00001.295, evm_27.TU.AmTr_v1.0_scaffold00082.5, evm_27.TU.AmTr_v1.0_scaffold00012.77, evm_27.TU.AmTr_v1.0_scaffold00053.12, evm_27.TU.AmTr_v1.0_scaffold00061.2, evm_27.TU.AmTr_v1.0_scaffold00237.1, evm_27.TU.AmTr_v1.0_scaffold00033.216, evm_27.TU.AmTr_v1.0_scaffold00068.33, evm_27.TU.AmTr_v1.0_scaffold00022.70, evm_27.TU.AmTr_v1.0_scaffold00047.8, evm_27.TU.AmTr_v1.0_scaffold00036.122, evm_27.TU.AmTr_v1.0_scaffold00017.279, evm_27.TU.AmTr_v1.0_scaffold00167.15, evm_27.TU.AmTr_v1.0_scaffold00021.295, evm_27.TU.AmTr_v1.0_scaffold00060.38, evm_27.TU.AmTr_v1.0_scaffold00063.93, evm_27.TU.AmTr_v1.0_scaffold00070.47, evm_27.TU.AmTr_v1.0_scaffold00001.478, evm_27.TU.AmTr_v1.0_scaffold00040.61, evm_27.TU.AmTr_v1.0_scaffold00042.20, evm_27.TU.AmTr_v1.0_scaffold00056.137, evm_27.TU.AmTr_v1.0_scaffold00021.103, evm_27.TU.AmTr_v1.0_scaffold00023.136, evm_27.TU.AmTr_v1.0_scaffold00003.363,
evm_27.TU.AmTr_v1.0_scaffold00010.549, evm_27.TU.AmTr_v1.0_scaffold00142.65, evm_27.TU.AmTr_v1.0_scaffold00353.4, evm_27.TU.AmTr_v1.0_scaffold00028.68, evm_27.TU.AmTr_v1.0_scaffold00029.401, evm_27.TU.AmTr_v1.0_scaffold00186.21, evm_27.TU.AmTr_v1.0_scaffold00059.182, evm_27.TU.AmTr_v1.0_scaffold00025.46, evm_27.TU.AmTr_v1.0_scaffold00028.53, evm_27.TU.AmTr_v1.0_scaffold00056.169, evm_27.TU.AmTr_v1.0_scaffold00004.199, evm_27.TU.AmTr_v1.0_scaffold00021.174, evm_27.TU.AmTr_v1.0_scaffold00019.56, evm_27.TU.AmTr_v1.0_scaffold00131.28, evm_27.TU.AmTr_v1.0_scaffold00063.12, evm_27.TU.AmTr_v1.0_scaffold00066.113, evm_27.TU.AmTr_v1.0_scaffold00034.45, evm_27.TU.AmTr_v1.0_scaffold00090.26, evm_27.TU.AmTr_v1.0_scaffold00019.461, evm_27.TU.AmTr_v1.0_scaffold00006.24, evm_27.TU.AmTr_v1.0_scaffold00006.132, evm_27.TU.AmTr_v1.0_scaffold00066.10, evm_27.TU.AmTr_v1.0_scaffold00111.83, evm_27.TU.AmTr_v1.0_scaffold00015.43, evm_27.TU.AmTr_v1.0_scaffold00091.41,
evm_27.TU.AmTr_v1.0_scaffold00019.227, evm_27.TU.AmTr_v1.0_scaffold00002.230, evm_27.TU.AmTr_v1.0_scaffold00155.8, evm_27.TU.AmTr_v1.0_scaffold00196.3, evm_27.TU.AmTr_v1.0_scaffold00008.198, evm_27.TU.AmTr_v1.0_scaffold00077.118, evm_27.TU.AmTr_v1.0_scaffold00046.26, evm_27.TU.AmTr_v1.0_scaffold00029.28, evm_27.TU.AmTr_v1.0_scaffold00082.18, evm_27.TU.AmTr_v1.0_scaffold00002.83, evm_27.TU.AmTr_v1.0_scaffold00040.292, evm_27.TU.AmTr_v1.0_scaffold00001.282, evm_27.TU.AmTr_v1.0_scaffold00092.152, evm_27.TU.AmTr_v1.0_scaffold00090.94, evm_27.TU.AmTr_v1.0_scaffold00037.58, evm_27.TU.AmTr_v1.0_scaffold00019.71, evm_27.TU.AmTr_v1.0_scaffold00032.90, evm_27.TU.AmTr_v1.0_scaffold00144.24, evm_27.TU.AmTr_v1.0_scaffold00038.59, evm_27.TU.AmTr_v1.0_scaffold00006.250, evm_27.TU.AmTr_v1.0_scaffold00049.26, evm_27.TU.AmTr_v1.0_scaffold00025.59, evm_27.TU.AmTr_v1.0_scaffold00133.7, evm_27.TU.AmTr_v1.0_scaffold00107.45, evm_27.TU.AmTr_v1.0_scaffold00022.346,
evm_27.TU.AmTr_v1.0_scaffold00023.87, evm_27.TU.AmTr_v1.0_scaffold00067.72, evm_27.TU.AmTr_v1.0_scaffold00039.47, evm_27.TU.AmTr_v1.0_scaffold00024.274, evm_27.TU.AmTr_v1.0_scaffold00136.30, evm_27.TU.AmTr_v1.0_scaffold00012.88, evm_27.TU.AmTr_v1.0_scaffold00058.77, evm_27.TU.AmTr_v1.0_scaffold00106.35, evm_27.TU.AmTr_v1.0_scaffold00009.369, evm_27.TU.AmTr_v1.0_scaffold00068.70, evm_27.TU.AmTr_v1.0_scaffold00120.11, evm_27.TU.AmTr_v1.0_scaffold00114.42, evm_27.TU.AmTr_v1.0_scaffold00112.33, evm_27.TU.AmTr_v1.0_scaffold00023.245, evm_27.TU.AmTr_v1.0_scaffold00115.7, evm_27.TU.AmTr_v1.0_scaffold00021.184, evm_27.TU.AmTr_v1.0_scaffold00010.35, evm_27.TU.AmTr_v1.0_scaffold00022.66, evm_27.TU.AmTr_v1.0_scaffold00001.240, evm_27.TU.AmTr_v1.0_scaffold00037.98, evm_27.TU.AmTr_v1.0_scaffold00135.5, evm_27.TU.AmTr_v1.0_scaffold00032.161, evm_27.TU.AmTr_v1.0_scaffold00044.249, evm_27.TU.AmTr_v1.0_scaffold00043.89, evm_27.TU.AmTr_v1.0_scaffold00068.179,
evm_27.TU.AmTr_v1.0_scaffold00040.46, evm_27.TU.AmTr_v1.0_scaffold00009.205, evm_27.TU.AmTr_v1.0_scaffold05059.1, evm_27.TU.AmTr_v1.0_scaffold00036.125, evm_27.TU.AmTr_v1.0_scaffold00004.24, evm_27.TU.AmTr_v1.0_scaffold00155.43, evm_27.TU.AmTr_v1.0_scaffold00062.2, evm_27.TU.AmTr_v1.0_scaffold00121.9, evm_27.TU.AmTr_v1.0_scaffold00007.155, evm_27.TU.AmTr_v1.0_scaffold00095.1, evm_27.TU.AmTr_v1.0_scaffold00099.52, evm_27.TU.AmTr_v1.0_scaffold00182.24, evm_27.TU.AmTr_v1.0_scaffold00010.448, evm_27.TU.AmTr_v1.0_scaffold00004.2, evm_27.TU.AmTr_v1.0_scaffold00120.16, evm_27.TU.AmTr_v1.0_scaffold00167.27, evm_27.TU.AmTr_v1.0_scaffold00111.4, evm_27.TU.AmTr_v1.0_scaffold00021.219, evm_27.TU.AmTr_v1.0_scaffold00001.11, evm_27.TU.AmTr_v1.0_scaffold00122.26, evm_27.TU.AmTr_v1.0_scaffold00118.29, evm_27.TU.AmTr_v1.0_scaffold00001.233, evm_27.TU.AmTr_v1.0_scaffold00099.82, evm_27.TU.AmTr_v1.0_scaffold00162.29, evm_27.TU.AmTr_v1.0_scaffold00055.80,
evm_27.TU.AmTr_v1.0_scaffold00066.259, evm_27.TU.AmTr_v1.0_scaffold00017.134, evm_27.TU.AmTr_v1.0_scaffold00153.14, evm_27.TU.AmTr_v1.0_scaffold00004.150, evm_27.TU.AmTr_v1.0_scaffold02000.1, evm_27.TU.AmTr_v1.0_scaffold00128.19, evm_27.TU.AmTr_v1.0_scaffold00017.45, evm_27.TU.AmTr_v1.0_scaffold00081.54, evm_27.TU.AmTr_v1.0_scaffold00022.129, evm_27.TU.AmTr_v1.0_scaffold00002.25, evm_27.TU.AmTr_v1.0_scaffold00007.22, evm_27.TU.AmTr_v1.0_scaffold00008.109, evm_27.TU.AmTr_v1.0_scaffold00037.85, evm_27.TU.AmTr_v1.0_scaffold00010.115, evm_27.TU.AmTr_v1.0_scaffold00014.62, evm_27.TU.AmTr_v1.0_scaffold00001.188, evm_27.TU.AmTr_v1.0_scaffold00153.20, evm_27.TU.AmTr_v1.0_scaffold00011.211, evm_27.TU.AmTr_v1.0_scaffold00019.155, evm_27.TU.AmTr_v1.0_scaffold00079.91, evm_27.TU.AmTr_v1.0_scaffold00030.199, evm_27.TU.AmTr_v1.0_scaffold00028.74, evm_27.TU.AmTr_v1.0_scaffold00040.66, evm_27.TU.AmTr_v1.0_scaffold00039.7, evm_27.TU.AmTr_v1.0_scaffold00001.367,
evm_27.TU.AmTr_v1.0_scaffold00090.2, evm_27.TU.AmTr_v1.0_scaffold00077.201, evm_27.TU.AmTr_v1.0_scaffold00044.40, evm_27.TU.AmTr_v1.0_scaffold00013.226, evm_27.TU.AmTr_v1.0_scaffold00007.177, evm_27.TU.AmTr_v1.0_scaffold00123.3, evm_27.TU.AmTr_v1.0_scaffold00003.349, evm_27.TU.AmTr_v1.0_scaffold00111.101, evm_27.TU.AmTr_v1.0_scaffold00018.61, evm_27.TU.AmTr_v1.0_scaffold00077.219, evm_27.TU.AmTr_v1.0_scaffold00001.243, evm_27.TU.AmTr_v1.0_scaffold00023.154, evm_27.TU.AmTr_v1.0_scaffold00018.135, evm_27.TU.AmTr_v1.0_scaffold00146.51, evm_27.TU.AmTr_v1.0_scaffold00032.11, evm_27.TU.AmTr_v1.0_scaffold00264.1, evm_27.TU.AmTr_v1.0_scaffold00059.5, evm_27.TU.AmTr_v1.0_scaffold00156.18, evm_27.TU.AmTr_v1.0_scaffold00057.154, evm_27.TU.AmTr_v1.0_scaffold00010.203, evm_27.TU.AmTr_v1.0_scaffold00099.69, evm_27.TU.AmTr_v1.0_scaffold00037.66, evm_27.TU.AmTr_v1.0_scaffold00030.192, evm_27.TU.AmTr_v1.0_scaffold00005.236, evm_27.TU.AmTr_v1.0_scaffold00033.125,
evm_27.TU.AmTr_v1.0_scaffold00106.98, evm_27.TU.AmTr_v1.0_scaffold00019.274, evm_27.TU.AmTr_v1.0_scaffold00032.56, evm_27.TU.AmTr_v1.0_scaffold00180.10, evm_27.TU.AmTr_v1.0_scaffold00002.539, evm_27.TU.AmTr_v1.0_scaffold00040.38, evm_27.TU.AmTr_v1.0_scaffold00030.102, evm_27.TU.AmTr_v1.0_scaffold00110.61, evm_27.TU.AmTr_v1.0_scaffold00071.33, evm_27.TU.AmTr_v1.0_scaffold00269.4, evm_27.TU.AmTr_v1.0_scaffold00029.360, evm_27.TU.AmTr_v1.0_scaffold00010.208, evm_27.TU.AmTr_v1.0_scaffold00003.157, evm_27.TU.AmTr_v1.0_scaffold00163.24, evm_27.TU.AmTr_v1.0_scaffold00036.126, evm_27.TU.AmTr_v1.0_scaffold00110.57, evm_27.TU.AmTr_v1.0_scaffold00032.226, evm_27.TU.AmTr_v1.0_scaffold00269.2, evm_27.TU.AmTr_v1.0_scaffold00022.279, evm_27.TU.AmTr_v1.0_scaffold00037.39, evm_27.TU.AmTr_v1.0_scaffold00075.41, evm_27.TU.AmTr_v1.0_scaffold00184.19, evm_27.TU.AmTr_v1.0_scaffold00058.188, evm_27.TU.AmTr_v1.0_scaffold00023.244, evm_27.TU.AmTr_v1.0_scaffold00067.88,
evm_27.TU.AmTr_v1.0_scaffold05431.1, evm_27.TU.AmTr_v1.0_scaffold00067.158, evm_27.TU.AmTr_v1.0_scaffold00036.83, evm_27.TU.AmTr_v1.0_scaffold00040.10, evm_27.TU.AmTr_v1.0_scaffold00066.280, evm_27.TU.AmTr_v1.0_scaffold00012.280, evm_27.TU.AmTr_v1.0_scaffold00162.38, evm_27.TU.AmTr_v1.0_scaffold00054.34, evm_27.TU.AmTr_v1.0_scaffold00035.8, evm_27.TU.AmTr_v1.0_scaffold00023.152, evm_27.TU.AmTr_v1.0_scaffold00002.509, evm_27.TU.AmTr_v1.0_scaffold00163.9, evm_27.TU.AmTr_v1.0_scaffold00066.26, evm_27.TU.AmTr_v1.0_scaffold00051.40, evm_27.TU.AmTr_v1.0_scaffold00033.200, evm_27.TU.AmTr_v1.0_scaffold00030.213, evm_27.TU.AmTr_v1.0_scaffold00017.153, evm_27.TU.AmTr_v1.0_scaffold00001.203, evm_27.TU.AmTr_v1.0_scaffold00043.4, evm_27.TU.AmTr_v1.0_scaffold00028.89, evm_27.TU.AmTr_v1.0_scaffold00108.25, evm_27.TU.AmTr_v1.0_scaffold00011.143, evm_27.TU.AmTr_v1.0_scaffold00027.66, evm_27.TU.AmTr_v1.0_scaffold00004.244, evm_27.TU.AmTr_v1.0_scaffold00008.22,
evm_27.TU.AmTr_v1.0_scaffold00238.2, evm_27.TU.AmTr_v1.0_scaffold00053.15, evm_27.TU.AmTr_v1.0_scaffold00133.36, evm_27.TU.AmTr_v1.0_scaffold00097.33, evm_27.TU.AmTr_v1.0_scaffold00024.268, evm_27.TU.AmTr_v1.0_scaffold00077.91, evm_27.TU.AmTr_v1.0_scaffold00009.422, evm_27.TU.AmTr_v1.0_scaffold00016.45, evm_27.TU.AmTr_v1.0_scaffold00156.31, evm_27.TU.AmTr_v1.0_scaffold00019.362, evm_27.TU.AmTr_v1.0_scaffold00053.96, evm_27.TU.AmTr_v1.0_scaffold00001.313, evm_27.TU.AmTr_v1.0_scaffold00058.138, evm_27.TU.AmTr_v1.0_scaffold00064.64, evm_27.TU.AmTr_v1.0_scaffold00032.273, evm_27.TU.AmTr_v1.0_scaffold00018.108, evm_27.TU.AmTr_v1.0_scaffold00119.83, evm_27.TU.AmTr_v1.0_scaffold00046.23, evm_27.TU.AmTr_v1.0_scaffold00005.212, evm_27.TU.AmTr_v1.0_scaffold00014.70, evm_27.TU.AmTr_v1.0_scaffold00174.20, evm_27.TU.AmTr_v1.0_scaffold00173.5, evm_27.TU.AmTr_v1.0_scaffold00010.123, evm_27.TU.AmTr_v1.0_scaffold00028.3, evm_27.TU.AmTr_v1.0_scaffold00054.21,
evm_27.TU.AmTr_v1.0_scaffold00148.28, evm_27.TU.AmTr_v1.0_scaffold00009.426, evm_27.TU.AmTr_v1.0_scaffold00128.8, evm_27.TU.AmTr_v1.0_scaffold00032.132, evm_27.TU.AmTr_v1.0_scaffold00071.208, evm_27.TU.AmTr_v1.0_scaffold00011.16, evm_27.TU.AmTr_v1.0_scaffold00179.5, evm_27.TU.AmTr_v1.0_scaffold00003.195, evm_27.TU.AmTr_v1.0_scaffold00026.125, evm_27.TU.AmTr_v1.0_scaffold00007.82, evm_27.TU.AmTr_v1.0_scaffold00002.224, evm_27.TU.AmTr_v1.0_scaffold00156.23, evm_27.TU.AmTr_v1.0_scaffold00062.96, evm_27.TU.AmTr_v1.0_scaffold00040.267, evm_27.TU.AmTr_v1.0_scaffold00027.72, evm_27.TU.AmTr_v1.0_scaffold00028.113, evm_27.TU.AmTr_v1.0_scaffold00111.5, evm_27.TU.AmTr_v1.0_scaffold00031.101, evm_27.TU.AmTr_v1.0_scaffold00029.441, evm_27.TU.AmTr_v1.0_scaffold00010.11, evm_27.TU.AmTr_v1.0_scaffold00007.48, evm_27.TU.AmTr_v1.0_scaffold00022.141, evm_27.TU.AmTr_v1.0_scaffold00021.168, evm_27.TU.AmTr_v1.0_scaffold00018.154, evm_27.TU.AmTr_v1.0_scaffold00094.6,
evm_27.TU.AmTr_v1.0_scaffold00039.134, evm_27.TU.AmTr_v1.0_scaffold00099.51, evm_27.TU.AmTr_v1.0_scaffold00353.1, evm_27.TU.AmTr_v1.0_scaffold00353.3, evm_27.TU.AmTr_v1.0_scaffold00019.213, evm_27.TU.AmTr_v1.0_scaffold00040.256, evm_27.TU.AmTr_v1.0_scaffold00125.11, evm_27.TU.AmTr_v1.0_scaffold00009.36, evm_27.TU.AmTr_v1.0_scaffold00024.37, evm_27.TU.AmTr_v1.0_scaffold00070.78, evm_27.TU.AmTr_v1.0_scaffold00012.277, evm_27.TU.AmTr_v1.0_scaffold00029.2, evm_27.TU.AmTr_v1.0_scaffold00103.71, evm_27.TU.AmTr_v1.0_scaffold00003.321, evm_27.TU.AmTr_v1.0_scaffold00184.14, evm_27.TU.AmTr_v1.0_scaffold00056.231, evm_27.TU.AmTr_v1.0_scaffold00007.329, evm_27.TU.AmTr_v1.0_scaffold00023.101, evm_27.TU.AmTr_v1.0_scaffold00019.391, evm_27.TU.AmTr_v1.0_scaffold00025.43, evm_27.TU.AmTr_v1.0_scaffold00010.5, evm_27.TU.AmTr_v1.0_scaffold00146.17, evm_27.TU.AmTr_v1.0_scaffold00155.25, evm_27.TU.AmTr_v1.0_scaffold00182.11, evm_27.TU.AmTr_v1.0_scaffold00006.8,
evm_27.TU.AmTr_v1.0_scaffold00022.126, evm_27.TU.AmTr_v1.0_scaffold00054.42, evm_27.TU.AmTr_v1.0_scaffold00021.38, evm_27.TU.AmTr_v1.0_scaffold00003.343, evm_27.TU.AmTr_v1.0_scaffold00036.5, evm_27.TU.AmTr_v1.0_scaffold00039.41, evm_27.TU.AmTr_v1.0_scaffold00010.524, evm_27.TU.AmTr_v1.0_scaffold00045.37, evm_27.TU.AmTr_v1.0_scaffold00014.89, evm_27.TU.AmTr_v1.0_scaffold00089.44, evm_27.TU.AmTr_v1.0_scaffold00049.65, evm_27.TU.AmTr_v1.0_scaffold00058.112, evm_27.TU.AmTr_v1.0_scaffold00044.103, evm_27.TU.AmTr_v1.0_scaffold00088.112, evm_27.TU.AmTr_v1.0_scaffold00146.47, evm_27.TU.AmTr_v1.0_scaffold00109.50, evm_27.TU.AmTr_v1.0_scaffold00071.94, evm_27.TU.AmTr_v1.0_scaffold00106.46, evm_27.TU.AmTr_v1.0_scaffold00119.58, evm_27.TU.AmTr_v1.0_scaffold00028.123, evm_27.TU.AmTr_v1.0_scaffold00010.105, evm_27.TU.AmTr_v1.0_scaffold00110.2, evm_27.TU.AmTr_v1.0_scaffold00001.388, evm_27.TU.AmTr_v1.0_scaffold00002.137, evm_27.TU.AmTr_v1.0_scaffold00100.38,
evm_27.TU.AmTr_v1.0_scaffold00005.252, evm_27.TU.AmTr_v1.0_scaffold00058.164, evm_27.TU.AmTr_v1.0_scaffold00017.13, evm_27.TU.AmTr_v1.0_scaffold00001.112, evm_27.TU.AmTr_v1.0_scaffold00221.3, evm_27.TU.AmTr_v1.0_scaffold00025.409, evm_27.TU.AmTr_v1.0_scaffold00061.21, evm_27.TU.AmTr_v1.0_scaffold00104.47, evm_27.TU.AmTr_v1.0_scaffold00151.33, evm_27.TU.AmTr_v1.0_scaffold00024.278, evm_27.TU.AmTr_v1.0_scaffold00037.104, evm_27.TU.AmTr_v1.0_scaffold00136.5, evm_27.TU.AmTr_v1.0_scaffold00001.180, evm_27.TU.AmTr_v1.0_scaffold00007.215, evm_27.TU.AmTr_v1.0_scaffold00069.9, evm_27.TU.AmTr_v1.0_scaffold00024.147, evm_27.TU.AmTr_v1.0_scaffold00010.1, evm_27.TU.AmTr_v1.0_scaffold00090.98, evm_27.TU.AmTr_v1.0_scaffold00069.104, evm_27.TU.AmTr_v1.0_scaffold00040.65, evm_27.TU.AmTr_v1.0_scaffold00119.112, evm_27.TU.AmTr_v1.0_scaffold00059.160, evm_27.TU.AmTr_v1.0_scaffold00022.327, evm_27.TU.AmTr_v1.0_scaffold00019.347, evm_27.TU.AmTr_v1.0_scaffold00204.5,
evm_27.TU.AmTr_v1.0_scaffold00100.52, evm_27.TU.AmTr_v1.0_scaffold01203.1, evm_27.TU.AmTr_v1.0_scaffold00209.1, evm_27.TU.AmTr_v1.0_scaffold00069.188, evm_27.TU.AmTr_v1.0_scaffold00165.11, evm_27.TU.AmTr_v1.0_scaffold00077.218, evm_27.TU.AmTr_v1.0_scaffold00115.3, evm_27.TU.AmTr_v1.0_scaffold00004.42, evm_27.TU.AmTr_v1.0_scaffold00050.31, evm_27.TU.AmTr_v1.0_scaffold00019.246, evm_27.TU.AmTr_v1.0_scaffold00004.45, evm_27.TU.AmTr_v1.0_scaffold00001.274, evm_27.TU.AmTr_v1.0_scaffold00036.117, evm_27.TU.AmTr_v1.0_scaffold00031.76, evm_27.TU.AmTr_v1.0_scaffold00011.169, evm_27.TU.AmTr_v1.0_scaffold00068.131, evm_27.TU.AmTr_v1.0_scaffold00043.92, evm_27.TU.AmTr_v1.0_scaffold00022.125, evm_27.TU.AmTr_v1.0_scaffold00021.104, evm_27.TU.AmTr_v1.0_scaffold00067.42, evm_27.TU.AmTr_v1.0_scaffold00021.13, evm_27.TU.AmTr_v1.0_scaffold00009.368, evm_27.TU.AmTr_v1.0_scaffold00025.167, evm_27.TU.AmTr_v1.0_scaffold00044.134, evm_27.TU.AmTr_v1.0_scaffold00021.127,
evm_27.TU.AmTr_v1.0_scaffold00033.188, evm_27.TU.AmTr_v1.0_scaffold00002.391, evm_27.TU.AmTr_v1.0_scaffold00055.119, evm_27.TU.AmTr_v1.0_scaffold00584.1, evm_27.TU.AmTr_v1.0_scaffold00040.44, evm_27.TU.AmTr_v1.0_scaffold00033.77, evm_27.TU.AmTr_v1.0_scaffold00034.63, evm_27.TU.AmTr_v1.0_scaffold00130.73, evm_27.TU.AmTr_v1.0_scaffold00005.214, evm_27.TU.AmTr_v1.0_scaffold00009.120, evm_27.TU.AmTr_v1.0_scaffold00016.208, evm_27.TU.AmTr_v1.0_scaffold00019.438, evm_27.TU.AmTr_v1.0_scaffold00106.125, evm_27.TU.AmTr_v1.0_scaffold00045.232, evm_27.TU.AmTr_v1.0_scaffold00105.36, evm_27.TU.AmTr_v1.0_scaffold00071.169, evm_27.TU.AmTr_v1.0_scaffold00144.38, evm_27.TU.AmTr_v1.0_scaffold00053.156, evm_27.TU.AmTr_v1.0_scaffold00050.27, evm_27.TU.AmTr_v1.0_scaffold00008.240, evm_27.TU.AmTr_v1.0_scaffold00092.143, evm_27.TU.AmTr_v1.0_scaffold00038.139, evm_27.TU.AmTr_v1.0_scaffold00058.18, evm_27.TU.AmTr_v1.0_scaffold00050.38, evm_27.TU.AmTr_v1.0_scaffold00051.71,
evm_27.TU.AmTr_v1.0_scaffold00012.238, evm_27.TU.AmTr_v1.0_scaffold00034.73, evm_27.TU.AmTr_v1.0_scaffold00013.101, evm_27.TU.AmTr_v1.0_scaffold00176.14, evm_27.TU.AmTr_v1.0_scaffold00003.432, evm_27.TU.AmTr_v1.0_scaffold00005.133, evm_27.TU.AmTr_v1.0_scaffold00110.117, evm_27.TU.AmTr_v1.0_scaffold00003.171, evm_27.TU.AmTr_v1.0_scaffold00044.41, evm_27.TU.AmTr_v1.0_scaffold00061.238, evm_27.TU.AmTr_v1.0_scaffold00034.4, evm_27.TU.AmTr_v1.0_scaffold00055.58, evm_27.TU.AmTr_v1.0_scaffold00004.264, evm_27.TU.AmTr_v1.0_scaffold00060.153, evm_27.TU.AmTr_v1.0_scaffold00110.1, evm_27.TU.AmTr_v1.0_scaffold00090.12, evm_27.TU.AmTr_v1.0_scaffold00451.1, evm_27.TU.AmTr_v1.0_scaffold00136.27, evm_27.TU.AmTr_v1.0_scaffold00027.20, evm_27.TU.AmTr_v1.0_scaffold00391.1, evm_27.TU.AmTr_v1.0_scaffold00077.225, evm_27.TU.AmTr_v1.0_scaffold00135.6, evm_27.TU.AmTr_v1.0_scaffold00025.344, evm_27.TU.AmTr_v1.0_scaffold00072.11, evm_27.TU.AmTr_v1.0_scaffold00034.36,
evm_27.TU.AmTr_v1.0_scaffold00072.111, evm_27.TU.AmTr_v1.0_scaffold00102.64, evm_27.TU.AmTr_v1.0_scaffold00111.25, evm_27.TU.AmTr_v1.0_scaffold00078.39, evm_27.TU.AmTr_v1.0_scaffold00012.355, evm_27.TU.AmTr_v1.0_scaffold00025.40, evm_27.TU.AmTr_v1.0_scaffold00048.11, evm_27.TU.AmTr_v1.0_scaffold00010.2, evm_27.TU.AmTr_v1.0_scaffold00122.14, evm_27.TU.AmTr_v1.0_scaffold00001.439, evm_27.TU.AmTr_v1.0_scaffold00046.160, evm_27.TU.AmTr_v1.0_scaffold00006.164, evm_27.TU.AmTr_v1.0_scaffold04985.2, evm_27.TU.AmTr_v1.0_scaffold00010.116, evm_27.TU.AmTr_v1.0_scaffold00043.11, evm_27.TU.AmTr_v1.0_scaffold00031.34, evm_27.TU.AmTr_v1.0_scaffold00029.129, evm_27.TU.AmTr_v1.0_scaffold00254.6, evm_27.TU.AmTr_v1.0_scaffold00008.42, evm_27.TU.AmTr_v1.0_scaffold00007.239, evm_27.TU.AmTr_v1.0_scaffold00099.43, evm_27.TU.AmTr_v1.0_scaffold00075.54, evm_27.TU.AmTr_v1.0_scaffold00062.228, evm_27.TU.AmTr_v1.0_scaffold00018.96, evm_27.TU.AmTr_v1.0_scaffold00149.11,
evm_27.TU.AmTr_v1.0_scaffold00036.70, evm_27.TU.AmTr_v1.0_scaffold00025.272, evm_27.TU.AmTr_v1.0_scaffold00005.38, evm_27.TU.AmTr_v1.0_scaffold00145.12, evm_27.TU.AmTr_v1.0_scaffold00002.379, evm_27.TU.AmTr_v1.0_scaffold00001.479, evm_27.TU.AmTr_v1.0_scaffold00074.35, evm_27.TU.AmTr_v1.0_scaffold00068.56, evm_27.TU.AmTr_v1.0_scaffold00062.195, evm_27.TU.AmTr_v1.0_scaffold00047.22, evm_27.TU.AmTr_v1.0_scaffold00038.159, evm_27.TU.AmTr_v1.0_scaffold00025.252, evm_27.TU.AmTr_v1.0_scaffold00078.140, evm_27.TU.AmTr_v1.0_scaffold00066.59, evm_27.TU.AmTr_v1.0_scaffold00097.18, evm_27.TU.AmTr_v1.0_scaffold00078.1, evm_27.TU.AmTr_v1.0_scaffold00006.30, evm_27.TU.AmTr_v1.0_scaffold00032.213, evm_27.TU.AmTr_v1.0_scaffold00035.57, evm_27.TU.AmTr_v1.0_scaffold00001.447, evm_27.TU.AmTr_v1.0_scaffold00018.177, evm_27.TU.AmTr_v1.0_scaffold00076.4, evm_27.TU.AmTr_v1.0_scaffold00032.245, evm_27.TU.AmTr_v1.0_scaffold00040.290, evm_27.TU.AmTr_v1.0_scaffold00036.8,
evm_27.TU.AmTr_v1.0_scaffold00112.3, evm_27.TU.AmTr_v1.0_scaffold00199.3, evm_27.TU.AmTr_v1.0_scaffold00045.263, evm_27.TU.AmTr_v1.0_scaffold00001.452, evm_27.TU.AmTr_v1.0_scaffold00149.3, evm_27.TU.AmTr_v1.0_scaffold00080.67, evm_27.TU.AmTr_v1.0_scaffold00119.7, evm_27.TU.AmTr_v1.0_scaffold00210.3, evm_27.TU.AmTr_v1.0_scaffold00116.24, evm_27.TU.AmTr_v1.0_scaffold00057.180, evm_27.TU.AmTr_v1.0_scaffold00040.195, evm_27.TU.AmTr_v1.0_scaffold00146.25, evm_27.TU.AmTr_v1.0_scaffold00036.150, evm_27.TU.AmTr_v1.0_scaffold00102.11, evm_27.TU.AmTr_v1.0_scaffold00027.141, evm_27.TU.AmTr_v1.0_scaffold00044.184, evm_27.TU.AmTr_v1.0_scaffold00001.156, evm_27.TU.AmTr_v1.0_scaffold00090.22, evm_27.TU.AmTr_v1.0_scaffold00055.27, evm_27.TU.AmTr_v1.0_scaffold00080.29, evm_27.TU.AmTr_v1.0_scaffold00058.88, evm_27.TU.AmTr_v1.0_scaffold00045.169, evm_27.TU.AmTr_v1.0_scaffold00150.19, evm_27.TU.AmTr_v1.0_scaffold00168.27, evm_27.TU.AmTr_v1.0_scaffold00004.194,
evm_27.TU.AmTr_v1.0_scaffold00001.36, evm_27.TU.AmTr_v1.0_scaffold00021.242, evm_27.TU.AmTr_v1.0_scaffold00067.150, evm_27.TU.AmTr_v1.0_scaffold00031.65, evm_27.TU.AmTr_v1.0_scaffold00046.8, evm_27.TU.AmTr_v1.0_scaffold00026.80, evm_27.TU.AmTr_v1.0_scaffold00145.13, evm_27.TU.AmTr_v1.0_scaffold00056.158, evm_27.TU.AmTr_v1.0_scaffold00065.73, evm_27.TU.AmTr_v1.0_scaffold00129.52, evm_27.TU.AmTr_v1.0_scaffold00007.38, evm_27.TU.AmTr_v1.0_scaffold00066.21, evm_27.TU.AmTr_v1.0_scaffold00029.314, evm_27.TU.AmTr_v1.0_scaffold00006.322, evm_27.TU.AmTr_v1.0_scaffold00016.226, evm_27.TU.AmTr_v1.0_scaffold00002.418, evm_27.TU.AmTr_v1.0_scaffold00001.132, evm_27.TU.AmTr_v1.0_scaffold00006.19, evm_27.TU.AmTr_v1.0_scaffold00040.243, evm_27.TU.AmTr_v1.0_scaffold00001.122, evm_27.TU.AmTr_v1.0_scaffold00111.73, evm_27.TU.AmTr_v1.0_scaffold00161.25, evm_27.TU.AmTr_v1.0_scaffold00034.100, evm_27.TU.AmTr_v1.0_scaffold00062.120, evm_27.TU.AmTr_v1.0_scaffold00099.99,
evm_27.TU.AmTr_v1.0_scaffold00408.1, evm_27.TU.AmTr_v1.0_scaffold00001.289, evm_27.TU.AmTr_v1.0_scaffold02582.1, evm_27.TU.AmTr_v1.0_scaffold00020.74, evm_27.TU.AmTr_v1.0_scaffold00043.2, evm_27.TU.AmTr_v1.0_scaffold03100.1, evm_27.TU.AmTr_v1.0_scaffold00045.334, evm_27.TU.AmTr_v1.0_scaffold00035.11, evm_27.TU.AmTr_v1.0_scaffold00078.204, evm_27.TU.AmTr_v1.0_scaffold00012.127, evm_27.TU.AmTr_v1.0_scaffold00006.84, evm_27.TU.AmTr_v1.0_scaffold00079.19, evm_27.TU.AmTr_v1.0_scaffold00119.78, evm_27.TU.AmTr_v1.0_scaffold02053.1, evm_27.TU.AmTr_v1.0_scaffold00065.54, evm_27.TU.AmTr_v1.0_scaffold00010.297, evm_27.TU.AmTr_v1.0_scaffold00103.66, evm_27.TU.AmTr_v1.0_scaffold00044.27, evm_27.TU.AmTr_v1.0_scaffold00061.77, evm_27.TU.AmTr_v1.0_scaffold00247.3, evm_27.TU.AmTr_v1.0_scaffold00030.5, evm_27.TU.AmTr_v1.0_scaffold01134.1, evm_27.TU.AmTr_v1.0_scaffold00099.70, evm_27.TU.AmTr_v1.0_scaffold00129.50, evm_27.TU.AmTr_v1.0_scaffold00046.83,
evm_27.TU.AmTr_v1.0_scaffold00023.206, evm_27.TU.AmTr_v1.0_scaffold00104.30, evm_27.TU.AmTr_v1.0_scaffold00019.219, evm_27.TU.AmTr_v1.0_scaffold00065.155, evm_27.TU.AmTr_v1.0_scaffold00044.124, evm_27.TU.AmTr_v1.0_scaffold00016.78, evm_27.TU.AmTr_v1.0_scaffold00032.2, evm_27.TU.AmTr_v1.0_scaffold00012.193, evm_27.TU.AmTr_v1.0_scaffold00081.67, evm_27.TU.AmTr_v1.0_scaffold00034.131, evm_27.TU.AmTr_v1.0_scaffold00099.135, evm_27.TU.AmTr_v1.0_scaffold00001.187, evm_27.TU.AmTr_v1.0_scaffold00040.9, evm_27.TU.AmTr_v1.0_scaffold00049.8, evm_27.TU.AmTr_v1.0_scaffold00064.81, evm_27.TU.AmTr_v1.0_scaffold00166.40, evm_27.TU.AmTr_v1.0_scaffold00013.161, evm_27.TU.AmTr_v1.0_scaffold00070.63, evm_27.TU.AmTr_v1.0_scaffold00173.8, evm_27.TU.AmTr_v1.0_scaffold00024.321, evm_27.TU.AmTr_v1.0_scaffold01597.1, evm_27.TU.AmTr_v1.0_scaffold00137.36, evm_27.TU.AmTr_v1.0_scaffold00114.4, evm_27.TU.AmTr_v1.0_scaffold00112.12, evm_27.TU.AmTr_v1.0_scaffold00106.134

Regulon: evm_27.TU.AmTr_v1.0_scaffold00016.247 targets
